Lipoprotein biosynthesis (signal peptide cleavage) in Micromonospora sagamiensis

Class: Protein modification. Proteins placed by automatic annotation (unreviewed entries).

Other members. Genes: lspA (JD81_01669, A0A562WD81), lspA (JD81_04857, A0A562WM86)
